MapMan bin: Protein biosynthesis > organelle machinery > mitochondrial ribosome > small ribosomal subunit proteome > component mtRPS5
Species: Olea europaea
Database: MapMan bin assignment (PLAZA 5.0)
Identifier: 17.7.1.2.4
Parent bin: Protein biosynthesis > organelle machinery > mitochondrial ribosome > small ribosomal subunit proteome

Genes assigned to this bin (2):
- Oeu010173.1
- Oeu036566.1
